Organism: Alligator sinensis. Proteins placed by automatic annotation (unreviewed entries).

Sub-pathway: S-methyl-5-thio-alpha-D-ribose 1-phosphate from S-methyl-5'-thioadenosine (phosphorylase route)
Step 1 of 1: S-methyl-5'-thioadenosine phosphorylase (EC 2.4.2.28). Genes: MTAP (A0A1U7SKR8)
  S-methyl-5'-thioadenosine + phosphate = 5-(methylsulfanyl)-alpha-D-ribose 1-phosphate + adenine [RHEA:11852]

Sub-pathway: L-methionine from S-methyl-5-thio-alpha-D-ribose 1-phosphate
Step 1 of 6: S-methyl-5-thioribose-1-phosphate isomerase (EC 5.3.1.23). Genes: MRI1 (A0A1U7S2X2)
  5-(methylsulfanyl)-alpha-D-ribose 1-phosphate = 5-(methylsulfanyl)-D-ribulose 1-phosphate [RHEA:19989]
Step 2 of 6: methylthioribulose 1-phosphate dehydratase (EC 4.2.1.109). Genes: APIP (A0A1U7RKP8)
  5-(methylsulfanyl)-D-ribulose 1-phosphate = 5-methylsulfanyl-2,3-dioxopentyl phosphate + H2O [RHEA:15549]
Step 3 of 6: acireductone synthase (EC 3.1.3.77). Genes: ENOPH1 (A0A3Q0FJ11)
  5-methylsulfanyl-2,3-dioxopentyl phosphate + H2O = 1,2-dihydroxy-5-(methylsulfanyl)pent-1-en-3-one + phosphate [RHEA:21700]
Step 5 of 6: acireductone dioxygenase (Fe(2+)-requiring) (EC 1.13.11.54); acireductone dioxygenase (Ni(2+)-requiring) (EC 1.13.11.53). Genes: ADI1 (A0A1U7SAR5)
  1,2-dihydroxy-5-(methylsulfanyl)pent-1-en-3-one + O2 = 4-methylsulfanyl-2-oxobutanoate + formate + 2 H(+) [RHEA:24504]
  1,2-dihydroxy-5-(methylsulfanyl)pent-1-en-3-one + O2 = 3-(methylsulfanyl)propanoate + CO + formate + 2 H(+) [RHEA:14161]

Pathway: L-methionine biosynthesis via salvage pathway (amino-acid biosynthesis) in Alligator sinensis.
